GDP-L-fucose biosynthesis via de novo pathway in Emberiza fucata

Class: Nucleotide-sugar biosynthesis. Proteins placed by automatic annotation (unreviewed entries).

Sub-pathway: GDP-L-fucose from GDP-alpha-D-mannose
Step 1 of 2: GDP-mannose 4,6-dehydratase (EC 4.2.1.47). Genes: Gmds (EMBFUC_R07707, A0A7K4VC15)
  GDP-alpha-D-mannose = GDP-4-dehydro-alpha-D-rhamnose + H2O [RHEA:23820]
Step 2 of 2: GDP-L-fucose synthase (EC 1.1.1.271). Genes: Tsta3 (EMBFUC_R08496, A0A7K4VCD5)
  GDP-beta-L-fucose + NADP(+) = GDP-4-dehydro-alpha-D-rhamnose + NADPH + H(+) [RHEA:18885]
